L-threonine biosynthesis in Inhella crocodyli

Class: Amino-acid biosynthesis. Proteins placed by automatic annotation (unreviewed entries).

Sub-pathway: L-threonine from L-aspartate
Step 1 of 5: aspartate kinase (EC 2.7.2.4). Genes: EOD73_15530 (A0A3S3T458)
  L-aspartate + ATP = 4-phospho-L-aspartate + ADP [RHEA:23776]
Step 2 of 5: aspartate-semialdehyde dehydrogenase (EC 1.2.1.11). Genes: asd (EOD73_03455, A0A3S3TCJ1)
  L-aspartate 4-semialdehyde + phosphate + NADP(+) = 4-phospho-L-aspartate + NADPH + H(+) [RHEA:24284]
Step 4 of 5: homoserine kinase (EC 2.7.1.39). Genes: thrB (EOD73_15110, A0A3S2WLU6)
  L-homoserine + ATP = O-phospho-L-homoserine + ADP + H(+) [RHEA:13985]
Step 5 of 5: threonine synthase (EC 4.2.3.1). Genes: EOD73_05835 (A0A437LST9)
  O-phospho-L-homoserine + H2O = L-threonine + phosphate [RHEA:10840]

Not placed at a step:
Other members. Genes: EOD73_05840 (A0A437LSY2)
